Regulon: Vradi08g00250 targets
Species: Vigna radiata
Database: PlantRegMap
Method: promoter motif matches that lie in conserved elements or pass the FunTFBS conservation filter

Targets with a functional binding site (FunTFBS) (36):
Vradi0604s00010, Vradi03g02810, Vradi01g13880, Vradi06g01630, Vradi0234s00050, Vradi02g07230, Vradi10g03240, Vradi06g00570, Vradi08g02210, Vradi08g15650, Vradi05g19030, Vradi08g01570, Vradi07g13930, Vradi09g02820, Vradi10g13400, Vradi02g01230, Vradi07g08790, Vradi05g20230, Vradi03g06720, Vradi02g06070, Vradi0221s00020, Vradi0252s00080, Vradi08g06690, Vradi08g03920, Vradi08g08320,
Vradi06g00810, Vradi11g08690, Vradi03g08390, Vradi01g01170, Vradi01g11840, Vradi05g18980, Vradi01g03310, Vradi06g16510, Vradi07g04600, Vradi02g04670, Vradi03g07580

Targets with a motif in a conserved element (127):
Vradi03g06340, Vradi09g06530, Vradi08g06790, Vradi02g14010, Vradi07g13590, Vradi05g17960, Vradi05g10650, Vradi03g01690, Vradi10g03580, Vradi05g01800, Vradi05g17190, Vradi07g21910, Vradi01g08370, Vradi09g05460, Vradi07g15110, Vradi10g01000, Vradi06g08440, Vradi07g06510, Vradi01g04200, Vradi04g07380, Vradi09g06290, Vradi09g03150, Vradi0372s00030, Vradi0048s00660, Vradi0337s00120,
Vradi10g00020, Vradi02g03330, Vradi05g08930, Vradi03g05970, Vradi05g21830, Vradi07g14880, Vradi07g08580, Vradi03g05710, Vradi0048s00430, Vradi02g04310, Vradi0194s00130, Vradi11g09010, Vradi05g03220, Vradi07g07810, Vradi01g05770, Vradi02g05590, Vradi02g01790, Vradi08g15420, Vradi02g03410, Vradi07g26160, Vradi0007s02230, Vradi06g13110, Vradi0223s00400, Vradi10g03130, Vradi08g12980,
Vradi05g04960, Vradi08g05190, Vradi07g28330, Vradi0051s00180, Vradi02g08950, Vradi02g08610, Vradi02g14080, Vradi04g05290, Vradi06g09780, Vradi0169s00080, Vradi0360s00070, Vradi09g03740, Vradi03g05890, Vradi01g14790, Vradi05g01150, Vradi10g13340, Vradi06g11600, Vradi02g00950, Vradi11g11040, Vradi0381s00010, Vradi04g08790, Vradi10g12020, Vradi10g10790, Vradi06g05610, Vradi07g12830,
Vradi05g18230, Vradi01g06690, Vradi08g10910, Vradi09g03750, Vradi10g06390, Vradi07g20320, Vradi04g09110, Vradi11g07520, Vradi05g21200, Vradi05g08620, Vradi07g13150, Vradi0158s00230, Vradi0228s00120, Vradi06g05130, Vradi05g17580, Vradi02g08830, Vradi03g06290, Vradi06g04140, Vradi04g10380, Vradi07g03290, Vradi06g10180, Vradi06g05060, Vradi07g28220, Vradi06g00870, Vradi10g07500,
Vradi02g00070, Vradi0048s00570, Vradi08g01730, Vradi03g04110, Vradi07g03840, Vradi10g03310, Vradi0051s00340, Vradi08g10250, Vradi02g05050, Vradi01g03430, Vradi01g10380, Vradi11g06230, Vradi07g29900, Vradi09g00950, Vradi05g09640, Vradi01g09880, Vradi09g03120, Vradi05g06940, Vradi01g12760, Vradi08g05180, Vradi07g04540, Vradi02g12160, Vradi11g10390, Vradi04g02560, Vradi0083s00740,
Vradi02g01000, Vradi0149s00130
